Organism: Flavobacterium oncorhynchi. Proteins placed by automatic annotation (unreviewed entries).

Sub-pathway: protein N(6)-(lipoyl)lysine from octanoyl-[acyl-carrier-protein]
Step 1 of 2: lipoyl(octanoyl) transferase (EC 2.3.1.181). Genes: lipB (B0A75_08515, A0A226I2I4)
  octanoyl-[ACP] + L-lysyl-[protein] = N(6)-octanoyl-L-lysyl-[protein] + holo-[ACP] + H(+) [RHEA:17665]
Step 2 of 2: lipoyl synthase (EC 2.8.1.8). Genes: lipA (B0A75_19085, A0A226HMH4)
  [[Fe-S] cluster scaffold protein carrying a second [4Fe-4S](2+) cluster] + N(6)-octanoyl-L-lysyl-[protein] + 2 oxidized [2Fe-2S]-[ferredoxin] + 2 S-adenosyl-L-methionine + 4 H(+) = [[Fe-S] cluster scaffold protein] + N(6)-[(R)-dihydrolipoyl]-L-lysyl-[protein] + 4 Fe(3+) + 2 hydrogen sulfide + 2 5'-deoxyadenosine + 2 L-methionine + 2 reduced [2Fe-2S]-[ferredoxin] [RHEA:16585]

Pathway: protein lipoylation via endogenous pathway (protein modification) in Flavobacterium oncorhynchi.
